Organism: Microbulbifer agarilyticus. Proteins placed by automatic annotation (unreviewed entries).

Member: cysteine desulfurase (EC 2.8.1.7). Genes: iscS (Mag101_13155, A0A1Q2M6V4)
  (sulfur carrier)-H + L-cysteine = (sulfur carrier)-SH + L-alanine [RHEA:43892]

Pathway: iron-sulfur cluster biosynthesis (cofactor biosynthesis) in Microbulbifer agarilyticus.
